# RNA polymerase - Aulosira laxa
KEGG pathway alax03020
Organism: Aulosira laxa (Prokaryotes > Bacteria > Cyanobacteriota > Aulosira)
Projected from a reference pathway through KEGG orthologs, so not all of it need apply to this organism.
Class: Genetic Information Processing > Transcription

Genes
- NIES50_34120: DNA-directed RNA polymerase, beta subunit RpoB [K03043; EC 2.7.7.6]
- NIES50_34130: DNA-directed RNA polymerase subunit gamma [K03046; EC 2.7.7.6]
- NIES50_34140: DNA-directed RNA polymerase subunit beta' [K03046; EC 2.7.7.6]
- NIES50_03300: DNA-directed RNA polymerase subunit alpha [K03040; EC 2.7.7.6]
- NIES50_61300: hypothetical protein [K03060; EC 2.7.7.6]
